Acetoin degradation in Nocardiopsis alborubida

Class: Ketone degradation. Proteins placed by automatic annotation (unreviewed entries).

Other members. Genes: HGB44_25670 (A0A7X6MIA8)
